AGORA2 Paeniclostridium sordellii MGYG HGUT 00157: Glycerophospholipid metabolism (part 2 of 2)
Organism: Paeniclostridium sordellii MGYG HGUT 00157
148 reactions and 20 genes.
Reactions are grouped by the subsystem they have in other AGORA2 strains.

- CDP-1,2-dianteisoheptadecanoylglycerol (14-methyl-hexadecanoyl, anteiso-C17) + L-serine → CMP + proton + Phosphatidylserine (14-methyl-hexadecanoyl, anteiso-C17) in the cytoplasm. anteisoheptadecanoyl-CDPdiacylglycerol-serine O-phosphatidyltransferase (EC 2.7.8.8), no gene assigned.
- proton + Phosphatidylserine (14-methyl-hexadecanoyl, anteiso-C17) → Carbon dioxide + Phosphatidylethanolamine (14-methyl-hexadecanoyl, anteiso-C17) in the cytoplasm. anteisoheptadecanoyl-phosphatidylserine decarboxylase (EC 4.1.1.65), no gene assigned.
- Glycerol 3-phosphate + proton + fa1coa,Iso-C14:0 CoA Isotetradecanoyl-CoA → 1-isotetradecanoyl-sn-glycerol 3-phosphate (12-methyl-tridecanoyl, iso-C14) + Coenzyme A in the cytoplasm. isotetradecanoyl-glycerol-3-phosphate O-acyltransferase (EC 2.3.1.15), encoded by Paeniclostridium_sordellii_MGYG_HGUT_00157__.RAST.CDS.47 and Paeniclostridium_sordellii_MGYG_HGUT_00157__.RAST.CDS.100.
- 1-isotetradecanoyl-sn-glycerol 3-phosphate (12-methyl-tridecanoyl, iso-C14) + fa1coa,Iso-C14:0 CoA Isotetradecanoyl-CoA → Coenzyme A + proton + 1,2-diisotetradecanoyl-sn-glycerol 3-phosphate (12-methyl-tridecanoyl, iso-C14) in the cytoplasm. isotetradecanoyl-1-acylglycerol-3-phosphate O-acyltransferase (EC 2.3.1.51), encoded by Paeniclostridium_sordellii_MGYG_HGUT_00157__.RAST.CDS.2561 or Paeniclostridium_sordellii_MGYG_HGUT_00157__.RAST.CDS.2581.
- CTP + proton + 1,2-diisotetradecanoyl-sn-glycerol 3-phosphate (12-methyl-tridecanoyl, iso-C14) → CDP-1,2-diisotetradecanoylglycerol (12-methyl-tridecanoyl, iso-C14) + Diphosphate in the cytoplasm. isotetradecanoyl-phosphatidate cytidylyltransferase (EC 2.7.7.41), encoded by Paeniclostridium_sordellii_MGYG_HGUT_00157__.RAST.CDS.1460.
- CDP-1,2-diisotetradecanoylglycerol (12-methyl-tridecanoyl, iso-C14) + Glycerol 3-phosphate → CMP + proton + Phosphatidylglycerophosphate (12-methyltridecanoyl, iso-C14) in the cytoplasm. isotetradecanoyl-CDPdiacylglycerolsn-glycerol-3-phosphate 3-phosphatidyltransferase (EC 2.7.8.5), encoded by Paeniclostridium_sordellii_MGYG_HGUT_00157__.RAST.CDS.337 or Paeniclostridium_sordellii_MGYG_HGUT_00157__.RAST.CDS.1473.
- Glycerol 3-phosphate + proton + fa3coa,Iso-C15:0 CoA Isopentadecanoyl-CoA → 1-isopentadecanoyl-sn-glycerol 3-phosphate (13-methyl-tetradecanoyl, iso-C15) + Coenzyme A in the cytoplasm. isopentadecanoyl-glycerol-3-phosphate O-acyltransferase (EC 2.3.1.15), encoded by Paeniclostridium_sordellii_MGYG_HGUT_00157__.RAST.CDS.100 and Paeniclostridium_sordellii_MGYG_HGUT_00157__.RAST.CDS.47.
- 1-isopentadecanoyl-sn-glycerol 3-phosphate (13-methyl-tetradecanoyl, iso-C15) + fa3coa,Iso-C15:0 CoA Isopentadecanoyl-CoA → Coenzyme A + proton + 1,2-diisopentadecanoyl-sn-glycerol 3-phosphate (13-methyl-tetradecanoyl, iso-C15) in the cytoplasm. isopentadecanoyl-1-acylglycerol-3-phosphate O-acyltransferase (EC 2.3.1.51), encoded by Paeniclostridium_sordellii_MGYG_HGUT_00157__.RAST.CDS.2581 or Paeniclostridium_sordellii_MGYG_HGUT_00157__.RAST.CDS.2561.
- CTP + proton + 1,2-diisopentadecanoyl-sn-glycerol 3-phosphate (13-methyl-tetradecanoyl, iso-C15) → CDP-1,2-diisopentadecanoylglycerol (13-methyl-tetradecanoyl, iso-C15) + Diphosphate in the cytoplasm. isopentadecanoyl-phosphatidate cytidylyltransferase (EC 2.7.7.41), encoded by Paeniclostridium_sordellii_MGYG_HGUT_00157__.RAST.CDS.1460.
- CDP-1,2-diisopentadecanoylglycerol (13-methyl-tetradecanoyl, iso-C15) + Glycerol 3-phosphate → CMP + proton + Phosphatidylglycerophosphate (13-methyltetradecanoyl, iso-C15) in the cytoplasm. isopentadecanoyl-CDPdiacylglycerolsn-glycerol-3-phosphate 3-phosphatidyltransferase (EC 2.7.8.5), encoded by Paeniclostridium_sordellii_MGYG_HGUT_00157__.RAST.CDS.1473 or Paeniclostridium_sordellii_MGYG_HGUT_00157__.RAST.CDS.337.
- Glycerol 3-phosphate + proton + fa6coa,Iso-C16:0 CoA Isohexadecanoyl-CoA → 1-isohexadecanoyl-sn-glycerol 3-phosphate (14-methyl-pentadecanoyl, iso-C16) + Coenzyme A in the cytoplasm. isohexadecanoyl-glycerol-3-phosphate O-acyltransferase (EC 2.3.1.15), encoded by Paeniclostridium_sordellii_MGYG_HGUT_00157__.RAST.CDS.47 and Paeniclostridium_sordellii_MGYG_HGUT_00157__.RAST.CDS.100.
- 1-isohexadecanoyl-sn-glycerol 3-phosphate (14-methyl-pentadecanoyl, iso-C16) + fa6coa,Iso-C16:0 CoA Isohexadecanoyl-CoA → Coenzyme A + proton + 1,2-diisohexadecanoyl-sn-glycerol 3-phosphate (14-methyl-pentadecanoyl, iso-C16) in the cytoplasm. isohexadecanoyl-1-acylglycerol-3-phosphate O-acyltransferase (EC 2.3.1.51), encoded by Paeniclostridium_sordellii_MGYG_HGUT_00157__.RAST.CDS.2581 or Paeniclostridium_sordellii_MGYG_HGUT_00157__.RAST.CDS.2561.
- CTP + proton + 1,2-diisohexadecanoyl-sn-glycerol 3-phosphate (14-methyl-pentadecanoyl, iso-C16) → CDP-1,2-diisohexadecanoylglycerol (14-methyl-pentadecanoyl, iso-C16) + Diphosphate in the cytoplasm. isohexadecanoyl-phosphatidate cytidylyltransferase (EC 2.7.7.41), encoded by Paeniclostridium_sordellii_MGYG_HGUT_00157__.RAST.CDS.1460.
- CDP-1,2-diisohexadecanoylglycerol (14-methyl-pentadecanoyl, iso-C16) + Glycerol 3-phosphate → CMP + proton + Phosphatidylglycerophosphate (14-methylpentadecanoyl, iso-C16) in the cytoplasm. isohexadecanoyl-CDPdiacylglycerolsn-glycerol-3-phosphate 3-phosphatidyltransferase (EC 2.7.8.5), encoded by Paeniclostridium_sordellii_MGYG_HGUT_00157__.RAST.CDS.337 or Paeniclostridium_sordellii_MGYG_HGUT_00157__.RAST.CDS.1473.
- Glycerol 3-phosphate + fa11coa, Iso-C17:0 CoA Isoheptadecanoyl-CoA → 1-isoheptadecanoyl-sn-glycerol 3-phosphate (15-methyl-hexadecanoyl, iso-C17) + Coenzyme A in the cytoplasm. isoheptadecanoyl-glycerol-3-phosphate O-acyltransferase (EC 2.3.1.15), encoded by Paeniclostridium_sordellii_MGYG_HGUT_00157__.RAST.CDS.47 and Paeniclostridium_sordellii_MGYG_HGUT_00157__.RAST.CDS.100.
- 1-isoheptadecanoyl-sn-glycerol 3-phosphate (15-methyl-hexadecanoyl, iso-C17) + fa11coa, Iso-C17:0 CoA Isoheptadecanoyl-CoA → Coenzyme A + 1,2-diisoheptadecanoyl-sn-glycerol 3-phosphate (15-methyl-hexadecanoyl, iso-C17) in the cytoplasm. isoheptadecanoyl-1-acylglycerol-3-phosphate O-acyltransferase (EC 2.3.1.51), encoded by Paeniclostridium_sordellii_MGYG_HGUT_00157__.RAST.CDS.2561 or Paeniclostridium_sordellii_MGYG_HGUT_00157__.RAST.CDS.2581.
- CTP + proton + 1,2-diisoheptadecanoyl-sn-glycerol 3-phosphate (15-methyl-hexadecanoyl, iso-C17) → CDP-1,2-diisoheptadecanoylglycerol (15-methyl-hexadecanoyl, iso-C17) + Diphosphate in the cytoplasm. isoheptadecanoyl-phosphatidate cytidylyltransferase (EC 2.7.7.41), encoded by Paeniclostridium_sordellii_MGYG_HGUT_00157__.RAST.CDS.1460.
- CDP-1,2-diisoheptadecanoylglycerol (15-methyl-hexadecanoyl, iso-C17) + Glycerol 3-phosphate → CMP + proton + Phosphatidylglycerophosphate (15-methyl-hexadecanoyl, iso-C17) in the cytoplasm. isoheptadecanoyl-CDPdiacylglycerolsn-glycerol-3-phosphate 3-phosphatidyltransferase (EC 2.7.8.5), encoded by Paeniclostridium_sordellii_MGYG_HGUT_00157__.RAST.CDS.337 or Paeniclostridium_sordellii_MGYG_HGUT_00157__.RAST.CDS.1473.
- Water + Phosphatidylglycerophosphate (15-methyl-hexadecanoyl, iso-C17) → Phosphatidylglycerol (15-methyl-hexadecanoyl, iso-C17) + hydrogenphosphate in the cytoplasm. isoheptadecanoyl-Phosphatidylglycerophosphate phosphohydrolase (EC 3.1.3.27), no gene assigned.
- CDP-1,2-diisoheptadecanoylglycerol (15-methyl-hexadecanoyl, iso-C17) + L-serine → CMP + proton + Phosphatidylserine (15-methyl-hexadecanoyl, iso-C17) in the cytoplasm. isoheptadecanoyl-CDPdiacylglycerol-serine O-phosphatidyltransferase (EC 2.7.8.8), no gene assigned.
- proton + Phosphatidylserine (15-methyl-hexadecanoyl, iso-C17) → Carbon dioxide + Phosphatidylethanolamine (15-methyl-hexadecanoyl, iso-C17) in the cytoplasm. isoheptadecanoyl-phosphatidylserine decarboxylase (EC 4.1.1.65), no gene assigned.
- CTP + Glycerol 3-phosphate + proton → CDPglycerol + Diphosphate in the cytoplasm. glycerol-3-phosphate cytidylyltransferase (EC 2.7.7.39), no gene assigned.
- Glycerol 3-phosphate + Nicotinamide adenine dinucleotide phosphate → Dihydroxyacetone phosphate + proton + Nicotinamide adenine dinucleotide phosphate - reduced in the cytoplasm. glycerol-3-phosphate dehydrogenase (NADP) (EC 1.1.1.94), encoded by Paeniclostridium_sordellii_MGYG_HGUT_00157__.RAST.CDS.99 or Paeniclostridium_sordellii_MGYG_HGUT_00157__.RAST.CDS.361.
- CDP-1,2-dioctadecanoylglycerol + L-serine → CMP + proton + phosphatidylserine (dioctadecanoyl, n-C18:0) in the cytoplasm. Phosphatidylserine syntase (n-C18:0) (EC 2.7.8.8), no gene assigned.
- proton + phosphatidylserine (dioctadecanoyl, n-C18:0) → Carbon dioxide + phosphatidylethanolamine (dioctadecanoyl, n-C18:0) in the cytoplasm. Phosphatidylserine decarboxylase (n-C18:0) (EC 4.1.1.65), no gene assigned.
- Acetyl-CoA + Water + 2,3,4,5-Tetrahydrodipicolinate ⇌ N Acetyl L 2 amino 6 oxopimelate + Coenzyme A in the cytoplasm. apolipoprotein N acyl transferase (EC 2.3.1.-), encoded by Paeniclostridium_sordellii_MGYG_HGUT_00157__.RAST.CDS.2303.
- ATP + Coenzyme A + Pimelate → AMP + Pimeloyl-CoA + Diphosphate in the cytoplasm. 6-carboxyhexanoate-CoA ligase (EC 6.2.1.14), encoded by Paeniclostridium_sordellii_MGYG_HGUT_00157__.RAST.CDS.1440.
- 1,2-Diacyl-sn-glycerol (didodecanoyl, n-C12:0) + ATP → ADP + proton + 1,2-didodecanoyl-sn-glycerol 3-phosphate in the cytoplasm. diacylglycerol kinase (n-C12:0) (EC 2.7.1.107), encoded by Paeniclostridium_sordellii_MGYG_HGUT_00157__.RAST.CDS.862.
- 1,2-Diacyl-sn-glycerol (ditetradecanoyl, n-C14:0) + ATP → ADP + proton + 1,2-ditetradecanoyl-sn-glycerol 3-phosphate in the cytoplasm. diacylglycerol kinase (n-C14:0) (EC 2.7.1.107), encoded by Paeniclostridium_sordellii_MGYG_HGUT_00157__.RAST.CDS.862.
- 1,2-Diacyl-sn-glycerol (ditetradec-7-enoyl, n-C14:1) + ATP → ADP + proton + 1,2-ditetradec-7-enoyl-sn-glycerol 3-phosphate in the cytoplasm. diacylglycerol kinase (n-C14:1) (EC 2.7.1.107), encoded by Paeniclostridium_sordellii_MGYG_HGUT_00157__.RAST.CDS.862.
- 1,2-Diacyl-sn-glycerol (dihexadecanoyl, n-C16:0) + ATP → ADP + proton + 1,2-dihexadecanoyl-sn-glycerol 3-phosphate in the cytoplasm. diacylglycerol kinase (n-C16:0) (EC 2.7.1.107), encoded by Paeniclostridium_sordellii_MGYG_HGUT_00157__.RAST.CDS.862.
- 1,2-Diacyl-sn-glycerol (dihexadec-9-enoyl, n-C16:1) + ATP → ADP + proton + 1,2-dihexadec-9-enoyl-sn-glycerol 3-phosphate in the cytoplasm. diacylglycerol kinase (n-C16:1) (EC 2.7.1.107), encoded by Paeniclostridium_sordellii_MGYG_HGUT_00157__.RAST.CDS.862.
- 1,2-Diacyl-sn-glycerol (dioctadecanoyl, n-C18:0) + ATP → ADP + proton + 1,2-dioctadecanoyl-sn-glycerol 3-phosphate in the cytoplasm. diacylglycerol kinase (n-C18:0) (EC 2.7.1.107), encoded by Paeniclostridium_sordellii_MGYG_HGUT_00157__.RAST.CDS.862.
- 1,2-Diacyl-sn-glycerol (dioctadec-11-enoyl, n-C18:1) + ATP → ADP + proton + 1,2-dioctadec-11-enoyl-sn-glycerol 3-phosphate in the cytoplasm. diacylglycerol kinase (n-C18:1) (EC 2.7.1.107), encoded by Paeniclostridium_sordellii_MGYG_HGUT_00157__.RAST.CDS.862.
- 1,2-Dianteisoheptadecanoyl-sn-glycerol + ATP → ADP + proton + 1,2-dianteisoheptadecanoyl-sn-glycerol 3-phosphate (14-methyl-hexadecanoyl, anteiso-C17) in the cytoplasm. anteisoheptadecanoyl-Diacylglycerol kinase (EC 2.7.1.107), encoded by Paeniclostridium_sordellii_MGYG_HGUT_00157__.RAST.CDS.862.
- 1,2-Dianteisopentadecanoyl-sn-glycerol + ATP → ADP + proton + 1,2-dianteisopentadecanoyl-sn-glycerol 3-phosphate (12-methyl-tetradecanoyl, anteiso-C15) in the cytoplasm. anteisopentadecanoyl-Diacylglycerol kinase (EC 2.7.1.107), encoded by Paeniclostridium_sordellii_MGYG_HGUT_00157__.RAST.CDS.862.
- 1,2-Diisoheptadecanoyl-sn-glycerol + ATP → ADP + proton + 1,2-diisoheptadecanoyl-sn-glycerol 3-phosphate (15-methyl-hexadecanoyl, iso-C17) in the cytoplasm. isoheptadecanoyl-Diacylglycerol kinase (EC 2.7.1.107), encoded by Paeniclostridium_sordellii_MGYG_HGUT_00157__.RAST.CDS.862.
- 1,2-Diisohexadecanoyl-sn-glycerol + ATP → ADP + proton + 1,2-diisohexadecanoyl-sn-glycerol 3-phosphate (14-methyl-pentadecanoyl, iso-C16) in the cytoplasm. isohexadecanoyl-Diacylglycerol kinase (EC 2.7.1.107), encoded by Paeniclostridium_sordellii_MGYG_HGUT_00157__.RAST.CDS.862.
- 1,2-Diisopentadecanoyl-sn-glycerol + ATP → ADP + proton + 1,2-diisopentadecanoyl-sn-glycerol 3-phosphate (13-methyl-tetradecanoyl, iso-C15) in the cytoplasm. isopentadecanoyl-Diacylglycerol kinase (EC 2.7.1.107), encoded by Paeniclostridium_sordellii_MGYG_HGUT_00157__.RAST.CDS.862.
- 1,2-Diisotetradecanoyl-sn-glycerol + ATP → ADP + proton + 1,2-diisotetradecanoyl-sn-glycerol 3-phosphate (12-methyl-tridecanoyl, iso-C14) in the cytoplasm. isotetradecanoyl-Diacylglycerol kinase (EC 2.7.1.107), encoded by Paeniclostridium_sordellii_MGYG_HGUT_00157__.RAST.CDS.862.
- 1-Acyl-sn-glycero-3-phosphoethanolamine (n-C12:0) + Water → laurate + sn-Glycero-3-phosphoethanolamine + proton in the cytoplasm. Lysophospholipase L1 (2-acylglycerophosphoethanolamine, n-C12:0) (EC 3.1.1.5), encoded by Paeniclostridium_sordellii_MGYG_HGUT_00157__.RAST.CDS.3353.
- 1-Acyl-sn-glycero-3-phosphoethanolamine (n-C14:0) + Water → sn-Glycero-3-phosphoethanolamine + proton + tetradecanoate (n-C14:0) in the cytoplasm. Lysophospholipase L1 (2-acylglycerophosphoethanolamine, n-C14:0) (EC 3.1.1.5), encoded by Paeniclostridium_sordellii_MGYG_HGUT_00157__.RAST.CDS.3353.
- 1-Acyl-sn-glycero-3-phosphoethanolamine (n-C14:1) + Water → sn-Glycero-3-phosphoethanolamine + proton + tetradecenoate (n-C14:1) in the cytoplasm. Lysophospholipase L1 (2-acylglycerophosphoethanolamine, n-C14:1) (EC 3.1.1.5), encoded by Paeniclostridium_sordellii_MGYG_HGUT_00157__.RAST.CDS.3353.
- 1-Acyl-sn-glycero-3-phosphoethanolamine (n-C16:0) + Water → sn-Glycero-3-phosphoethanolamine + proton + Hexadecanoate (n-C16:0) in the cytoplasm. Lysophospholipase L1 (2-acylglycerophosphoethanolamine, n-C16:0) (EC 3.1.1.5), encoded by Paeniclostridium_sordellii_MGYG_HGUT_00157__.RAST.CDS.3353.
- 1-Acyl-sn-glycero-3-phosphoethanolamine (n-C16:1) + Water → sn-Glycero-3-phosphoethanolamine + proton + Hexadecenoate (n-C16:1) in the cytoplasm. Lysophospholipase L1 (2-acylglycerophosphoethanolamine, n-C16:1) (EC 3.1.1.5), encoded by Paeniclostridium_sordellii_MGYG_HGUT_00157__.RAST.CDS.3353.
- 1-Acyl-sn-glycero-3-phosphoethanolamine (n-C18:0) + Water → sn-Glycero-3-phosphoethanolamine + proton + octadecanoate (n-C18:0) in the cytoplasm. Lysophospholipase L1 (2-acylglycerophosphoethanolamine, n-C18:0) (EC 3.1.1.5), encoded by Paeniclostridium_sordellii_MGYG_HGUT_00157__.RAST.CDS.3353.
- 1-Acyl-sn-glycero-3-phosphoethanolamine (n-C18:1) + Water → sn-Glycero-3-phosphoethanolamine + proton + octadecenoate (n-C18:1) in the cytoplasm. Lysophospholipase L1 (2-acylglycerophosphoethanolamine, n-C18:1) (EC 3.1.1.5), encoded by Paeniclostridium_sordellii_MGYG_HGUT_00157__.RAST.CDS.3353.
- 1-Acyl-sn-glycero-3-phosphoglycerol (n-C12:0) + Water → laurate + Glycerophosphoglycerol + proton in the cytoplasm. Lysophospholipase L1 (2-acylglycerophosphoglycerol, n-C12:0) (EC 3.1.1.5), encoded by Paeniclostridium_sordellii_MGYG_HGUT_00157__.RAST.CDS.3353.
- 1-Acyl-sn-glycero-3-phosphoglycerol (n-C14:0) + Water → Glycerophosphoglycerol + proton + tetradecanoate (n-C14:0) in the cytoplasm. Lysophospholipase L1 (2-acylglycerophosphoglycerol, n-C14:0) (EC 3.1.1.5), encoded by Paeniclostridium_sordellii_MGYG_HGUT_00157__.RAST.CDS.3353.
- 1-Acyl-sn-glycero-3-phosphoglycerol (n-C14:1) + Water → Glycerophosphoglycerol + proton + tetradecenoate (n-C14:1) in the cytoplasm. Lysophospholipase L1 (2-acylglycerophosphoglycerol, n-C14:1) (EC 3.1.1.5), encoded by Paeniclostridium_sordellii_MGYG_HGUT_00157__.RAST.CDS.3353.
- 1-Acyl-sn-glycero-3-phosphoglycerol (n-C16:0) + Water → Glycerophosphoglycerol + proton + Hexadecanoate (n-C16:0) in the cytoplasm. Lysophospholipase L1 (2-acylglycerophosphoglycerol, n-C16:0) (EC 3.1.1.5), encoded by Paeniclostridium_sordellii_MGYG_HGUT_00157__.RAST.CDS.3353.
- 1-Acyl-sn-glycero-3-phosphoglycerol (n-C16:1) + Water → Glycerophosphoglycerol + proton + Hexadecenoate (n-C16:1) in the cytoplasm. Lysophospholipase L1 (2-acylglycerophosphoglycerol, n-C16:1) (EC 3.1.1.5), encoded by Paeniclostridium_sordellii_MGYG_HGUT_00157__.RAST.CDS.3353.
- 1-Acyl-sn-glycero-3-phosphoglycerol (n-C18:0) + Water → Glycerophosphoglycerol + proton + octadecanoate (n-C18:0) in the cytoplasm. Lysophospholipase L1 (2-acylglycerophosphoglycerol, n-C18:0) (EC 3.1.1.5), encoded by Paeniclostridium_sordellii_MGYG_HGUT_00157__.RAST.CDS.3353.
- 1-Acyl-sn-glycero-3-phosphoglycerol (n-C18:1) + Water → Glycerophosphoglycerol + proton + octadecenoate (n-C18:1) in the cytoplasm. Lysophospholipase L1 (2-acylglycerophosphoglycerol, n-C18:1) (EC 3.1.1.5), encoded by Paeniclostridium_sordellii_MGYG_HGUT_00157__.RAST.CDS.3353.
- 2-dodecanoyl-sn-glycerol 3-phosphate + Water → laurate + Glycerol 3-phosphate + 2 proton in the cytoplasm. Lysophospholipase L2 (2-acylglycerophosphotidate, n-C12:0) (EC 3.1.1.5), encoded by Paeniclostridium_sordellii_MGYG_HGUT_00157__.RAST.CDS.3353.
- 2-tetradecanoyl-sn-glycerol 3-phosphate + Water → Glycerol 3-phosphate + 2 proton + tetradecanoate (n-C14:0) in the cytoplasm. Lysophospholipase L2 (2-acylglycerophosphotidate, n-C14:0) (EC 3.1.1.5), encoded by Paeniclostridium_sordellii_MGYG_HGUT_00157__.RAST.CDS.3353.
- 2-tetradec-7-enoyl-sn-glycerol 3-phosphate + Water → Glycerol 3-phosphate + 2 proton + tetradecenoate (n-C14:1) in the cytoplasm. Lysophospholipase L2 (2-acylglycerophosphotidate, n-C14:1) (EC 3.1.1.5), encoded by Paeniclostridium_sordellii_MGYG_HGUT_00157__.RAST.CDS.3353.
- 2-hexadecanoyl-sn-glycerol 3-phosphate + Water → Glycerol 3-phosphate + 2 proton + Hexadecanoate (n-C16:0) in the cytoplasm. Lysophospholipase L2 (2-acylglycerophosphotidate, n-C16:0) (EC 3.1.1.5), encoded by Paeniclostridium_sordellii_MGYG_HGUT_00157__.RAST.CDS.3353.
- 2-hexadec-9-enoyl-sn-glycerol 3-phosphate + Water → Glycerol 3-phosphate + 2 proton + Hexadecenoate (n-C16:1) in the cytoplasm. Lysophospholipase L2 (2-acylglycerophosphotidate, n-C16:1) (EC 3.1.1.5), encoded by Paeniclostridium_sordellii_MGYG_HGUT_00157__.RAST.CDS.3353.
- 2-octadecanoyl-sn-glycerol 3-phosphate + Water → Glycerol 3-phosphate + 2 proton + octadecanoate (n-C18:0) in the cytoplasm. Lysophospholipase L2 (2-acylglycerophosphotidate, n-C18:0) (EC 3.1.1.5), encoded by Paeniclostridium_sordellii_MGYG_HGUT_00157__.RAST.CDS.3353.
- 2-octadec-11-enoyl-sn-glycerol 3-phosphate + Water → Glycerol 3-phosphate + 2 proton + octadecenoate (n-C18:1) in the cytoplasm. Lysophospholipase L2 (2-acylglycerophosphotidate, n-C18:1) (EC 3.1.1.5), encoded by Paeniclostridium_sordellii_MGYG_HGUT_00157__.RAST.CDS.3353.
- 2-Acyl-sn-glycero-3-phosphoethanolamine (n-C12:0) + Water → laurate + sn-Glycero-3-phosphoethanolamine + proton in the cytoplasm. Lysophospholipase L2 (2-acylglycerophosphoethanolamine, n-C12:0) (EC 3.1.1.5), encoded by Paeniclostridium_sordellii_MGYG_HGUT_00157__.RAST.CDS.3353.
- 2-Acyl-sn-glycero-3-phosphoethanolamine (n-C14:0) + Water → sn-Glycero-3-phosphoethanolamine + proton + tetradecanoate (n-C14:0) in the cytoplasm. Lysophospholipase L2 (2-acylglycerophosphoethanolamine, n-C14:0) (EC 3.1.1.5), encoded by Paeniclostridium_sordellii_MGYG_HGUT_00157__.RAST.CDS.3353.
- 2-Acyl-sn-glycero-3-phosphoethanolamine (n-C14:1) + Water → sn-Glycero-3-phosphoethanolamine + proton + tetradecenoate (n-C14:1) in the cytoplasm. Lysophospholipase L2 (2-acylglycerophosphoethanolamine, n-C14:1) (EC 3.1.1.5), encoded by Paeniclostridium_sordellii_MGYG_HGUT_00157__.RAST.CDS.3353.
- 2-Acyl-sn-glycero-3-phosphoethanolamine (n-C16:0) + Water → sn-Glycero-3-phosphoethanolamine + proton + Hexadecanoate (n-C16:0) in the cytoplasm. Lysophospholipase L2 (2-acylglycerophosphoethanolamine, n-C16:0) (EC 3.1.1.5), encoded by Paeniclostridium_sordellii_MGYG_HGUT_00157__.RAST.CDS.3353.
- 2-Acyl-sn-glycero-3-phosphoethanolamine (n-C16:1) + Water → sn-Glycero-3-phosphoethanolamine + proton + Hexadecenoate (n-C16:1) in the cytoplasm. Lysophospholipase L2 (2-acylglycerophosphoethanolamine, n-C16:1) (EC 3.1.1.5), encoded by Paeniclostridium_sordellii_MGYG_HGUT_00157__.RAST.CDS.3353.
- 2-Acyl-sn-glycero-3-phosphoethanolamine (n-C18:0) + Water → sn-Glycero-3-phosphoethanolamine + proton + octadecanoate (n-C18:0) in the cytoplasm. Lysophospholipase L2 (2-acylglycerophosphoethanolamine, n-C18:0) (EC 3.1.1.5), encoded by Paeniclostridium_sordellii_MGYG_HGUT_00157__.RAST.CDS.3353.
- 2-Acyl-sn-glycero-3-phosphoethanolamine (n-C18:1) + Water → sn-Glycero-3-phosphoethanolamine + proton + octadecenoate (n-C18:1) in the cytoplasm. Lysophospholipase L2 (2-acylglycerophosphoethanolamine, n-C18:1) (EC 3.1.1.5), encoded by Paeniclostridium_sordellii_MGYG_HGUT_00157__.RAST.CDS.3353.
- 2-Acyl-sn-glycero-3-phosphoglycerol (n-C12:0) + Water → laurate + Glycerophosphoglycerol + proton in the cytoplasm. Lysophospholipase L2 (2-acylglycerophosphoglycerol, n-C12:0) (EC 3.1.1.5), encoded by Paeniclostridium_sordellii_MGYG_HGUT_00157__.RAST.CDS.3353.
- 2-Acyl-sn-glycero-3-phosphoglycerol (n-C14:0) + Water → Glycerophosphoglycerol + proton + tetradecanoate (n-C14:0) in the cytoplasm. Lysophospholipase L2 (2-acylglycerophosphoglycerol, n-C14:0) (EC 3.1.1.5), encoded by Paeniclostridium_sordellii_MGYG_HGUT_00157__.RAST.CDS.3353.
- 2-Acyl-sn-glycero-3-phosphoglycerol (n-C14:1) + Water → Glycerophosphoglycerol + proton + tetradecenoate (n-C14:1) in the cytoplasm. Lysophospholipase L2 (2-acylglycerophosphoglycerol, n-C14:1) (EC 3.1.1.5), encoded by Paeniclostridium_sordellii_MGYG_HGUT_00157__.RAST.CDS.3353.
- 2-Acyl-sn-glycero-3-phosphoglycerol (n-C16:0) + Water → Glycerophosphoglycerol + proton + Hexadecanoate (n-C16:0) in the cytoplasm. Lysophospholipase L2 (2-acylglycerophosphoglycerol, n-C16:0) (EC 3.1.1.5), encoded by Paeniclostridium_sordellii_MGYG_HGUT_00157__.RAST.CDS.3353.
- 2-Acyl-sn-glycero-3-phosphoglycerol (n-C16:1) + Water → Glycerophosphoglycerol + proton + Hexadecenoate (n-C16:1) in the cytoplasm. Lysophospholipase L2 (2-acylglycerophosphoglycerol, n-C16:1) (EC 3.1.1.5), encoded by Paeniclostridium_sordellii_MGYG_HGUT_00157__.RAST.CDS.3353.
- 2-Acyl-sn-glycero-3-phosphoglycerol (n-C18:0) + Water → Glycerophosphoglycerol + proton + octadecanoate (n-C18:0) in the cytoplasm. Lysophospholipase L2 (2-acylglycerophosphoglycerol, n-C18:0) (EC 3.1.1.5), encoded by Paeniclostridium_sordellii_MGYG_HGUT_00157__.RAST.CDS.3353.
- 2-Acyl-sn-glycero-3-phosphoglycerol (n-C18:1) + Water → Glycerophosphoglycerol + proton + octadecenoate (n-C18:1) in the cytoplasm. Lysophospholipase L2 (2-acylglycerophosphoglycerol, n-C18:1) (EC 3.1.1.5), encoded by Paeniclostridium_sordellii_MGYG_HGUT_00157__.RAST.CDS.3353.